L-serine biosynthesis in Rahnella aquatilis CIP 78.65 = ATCC 33071

Class: Amino-acid biosynthesis. Proteins placed by automatic annotation (unreviewed entries).

Sub-pathway: L-serine from 3-phospho-D-glycerate
Step 1 of 3: phosphoglycerate dehydrogenase (EC 1.1.1.95); 2-oxoglutarate reductase (EC 1.1.1.399). Genes: Rahaq2_3586 (H2J104)
  (2R)-3-phosphoglycerate + NAD(+) = 3-phosphooxypyruvate + NADH + H(+) [RHEA:12641]
  (R)-2-hydroxyglutarate + NAD(+) = 2-oxoglutarate + NADH + H(+) [RHEA:49612]
Step 2 of 3: phosphoserine transaminase (EC 2.6.1.52). Genes: serC (Rahaq2_1562, H2IRK4), serC (Rahaq2_3295, H2IY22)
  O-phospho-L-serine + 2-oxoglutarate = 3-phosphooxypyruvate + L-glutamate [RHEA:14329]
  4-(phosphooxy)-L-threonine + 2-oxoglutarate = (R)-3-hydroxy-2-oxo-4-phosphooxybutanoate + L-glutamate [RHEA:16573]
Step 3 of 3: phosphoserine phosphatase (EC 3.1.3.3). Genes: Rahaq2_3914 (H2IRY8)
  O-phospho-L-serine + H2O = L-serine + phosphate [RHEA:21208]
  O-phospho-D-serine + H2O = D-serine + phosphate [RHEA:24873]
